Protein homeostasis > protein quality control > ER Quality Control (ERQC) machinery > calnexin/calreticulin chaperone system > UDP-glucose glycoprotein glucosyltransferase (UGGT)
Erigeron canadensis, MapMan bin assignment (PLAZA 5.0)

Identifier: 19.1.1.1.2
Parent bin: Protein homeostasis > protein quality control > ER Quality Control (ERQC) machinery > calnexin/calreticulin chaperone system

Genes assigned to this bin (2):
- ECA233G0288
- ECA240G1790
